# Carbapenem biosynthesis - Amphritea japonica
KEGG pathway ajp00332
Organism: Amphritea japonica (Prokaryotes > Bacteria > other Gammaproteobacteria > Amphritea)
The steps and any description are KEGG's general ones. This genome's genes are matched to them by orthology.
Class: Metabolism > Biosynthesis of other secondary metabolites

[Reactions]
- L-Glutamate => L-Glutamyl 5-phosphate. ATP + L-Glutamate <=> ADP + L-Glutamyl 5-phosphate (R00239, EC 2.7.2.11). Catalysed by glutamate 5-kinase: proB (AMJAP_3156).
- L-Glutamyl 5-phosphate => L-Glutamate 5-semialdehyde. L-Glutamate 5-semialdehyde + Orthophosphate + NADP+ <=> L-Glutamyl 5-phosphate + NADPH + H+ (R03313, EC 1.2.1.41). Catalysed by glutamate-5-semialdehyde dehydrogenase: proA (AMJAP_0414).
